EMBL GEMs Bacillus gobiensis FJAT 4402: Transport, Outer Membrane
Organism: Bacillus gobiensis FJAT 4402
12 reactions and 2 genes.
The model file names no subsystems; reactions are grouped by the subsystem or pathway that their identifiers have in BiGG, VMH, KEGG or MetaCyc, so a group may be only a fragment of its pathway.

1. Ketogluconate transport via diffusion  extracellular to periplasm
   2-Dehydro-D-gluconate [extracellular space] <-> 2-Dehydro-D-gluconate [periplasm]

2. 3-methylbutanoic acid transport via diffusion (extracellular to periplasm)
   3-Methylbutanoic acid [extracellular space] <-> 3-Methylbutanoic acid [periplasm]
   Genes: WP_053602599.1

3. 3OXOADPt LPAREN ex RPAREN
   3-Oxoadipate [extracellular space] <-> 3-Oxoadipate [periplasm]

4. 4-hydroxybenzaldehyde transport via diffusion (extracellular to periplasm)
   4-Hydroxybenzaldehyde [extracellular space] <-> 4-Hydroxybenzaldehyde [periplasm]
   Genes: WP_053602599.1

5. Benzaldehyde transport via diffusion (Extra-organism to periplasm)
   Benzaldehyde [periplasm] <-> Benzaldehyde [extracellular space]
   Genes: WP_053602599.1

6. Benzoate transport via diffusion (extracellular to periplasm)
   Benzoate [extracellular space] <-> Benzoate [periplasm]
   Genes: WP_053602599.1

7. Cromate transport via diffusion (extracellular to periplasm)
   Chromate [extracellular space] <-> Chromate [periplasm]
   Genes: WP_053602599.1

8. Guanine transport via diffusion (extracellular to periplasm)
   Guanine [extracellular space] <-> Guanine [periplasm]
   Genes: WP_053602599.1

9. 4-hydroxyphenylacetate transport via diffusion (extracellular to periplasm)
   4-Hydroxyphenylacetate [extracellular space] <-> 4-Hydroxyphenylacetate [periplasm]
   Genes: WP_082363664.1

10. Oxalate:Formate antiporter (extracellular to periplasm)
   Oxalate [extracellular space] <-> Oxalate [periplasm]
   Genes: WP_053602599.1

11. Protoheme transport irreversible out via diffusion (periplasm to extracellular)
   Protoheme [periplasm] -> Protoheme [extracellular space]

12. Toluene  outer membrane porin transport
   Toluene [extracellular space] <-> Toluene [periplasm]
   Genes: WP_053602599.1

Genes: WP_053602599.1, WP_082363664.1